AGORA2 Coprococcus sp HPP0074, a genome-scale metabolic model of Coprococcus sp HPP0074: subsystems with one or two reactions

1. Acetyl Coenzyme A Acp Transacylase, EC 2.3.1.38
   acyl carrier protein + Acetyl-CoA ⇌ Acetyl-ACP + CoA  (cytosol)
   Genes: HMPREF1215_RS12230 and HMPREF1215_RS12255
2. Malonyl Coenzyme A-Acp Transacylase, EC 2.3.1.85
   acyl carrier protein + Malonyl-CoA ⇌ CoA + Malonyl-[acyl-carrier protein]  (cytosol)
   Genes: HMPREF1215_RS12245
Subsystem: Fatty acid oxidation

1. Alanyl Aminopeptidase (Cys-Gly), EC 3.4.11.1, 3.4.11.2, 3.4.11.23, 3.4.13.-, 3.4.13.18
   L-cysteinylglycine + H2O → L-cysteine + Glycine  (cytosol)
   Genes: (HMPREF1215_RS10670 or HMPREF1215_RS13680) or HMPREF1215_RS11945 or HMPREF1215_RS11585
2. Gamma-glutamyltransferase, EC 2.3.2.2
   L-cysteinylglycine + L-glutamate → Reduced glutathione + H2O  (cytosol)
Subsystem: Glutathione metabolism

1. biotin-carboxyl-carrier-protein:carbon-dioxide ligase (ADP-forming)
   Holocarboxylase (biotin covalent bound to Lys residue of apoC) + ATP + Bicarbonate → ADP + Carboxybiotin-carboxyl-carrier protein + H+ + phosphate  (cytosol)
   Genes: HMPREF1215_RS12270 and unknown gene and HMPREF1215_RS12260 and HMPREF1215_RS11165
Subsystem: Biotin metabolism

1. Cytidine Deaminase (Gemcitabine)
   Gemcitabine + H2O + H+ → 2,2-Difluorodeoxyuridine + Ammonium  (cytosol)
   Genes: 1078090.3.14.peg
2. B-Galactosidase (Lactulose), Extracellular
   H2O + Lactulose → D-Fructose + D-Galactose  (extracellular space)
   Genes: 1078090.3.1182_8.peg or 1078090.3.1702_8.peg or 1078090.3.641_8.peg
Subsystem: Drug metabolism

1. Sulfite reductase (ferredoxin), EC 1.8.7.1
   3 Oxidized ferredoxin + 3 H2O + Hydrogen sulfide ⇌ 3 Reduced ferredoxin + 2 H+ + Sulfite  (cytosol)
   Genes: HMPREF1215_RS10945
2. Thioredoxin reductase (EC 1.8.1.9)
   H+ + NADPH + Oxidized thioredoxin ⇌ NADP+ + Reduced thioredoxin  (cytosol)
   Genes: HMPREF1215_RS01935
Subsystem: Sulfur metabolism

1. Glucose-1-Phosphate Thymidylyltransferase, EC 2.7.7.24
   dTTP + D-Glucose 1-phosphate + H+ → dTDP-glucose(2-) + Diphosphate  (cytosol)
   Genes: HMPREF1215_RS08545
2. DTDPglucose 4, 6-Dehydratase, EC 4.2.1.46
   dTDP-glucose(2-) → dTDP-4-dehydro-6-deoxy-alpha-D-glucose(2-) + H2O  (cytosol)
   Genes: HMPREF1215_RS14380 or HMPREF1215_RS08575
Subsystem: Nucleotide sugar metabolism

1. B-galactosidase (Lactulose)
   H2O + Lactulose → D-Fructose + D-Galactose  (cytosol)
   Genes: 1078090.3.2135_12.peg or 1078090.3.560_12.peg or 1078090.3.569_12.peg
Subsystem: Heparan sulfate degradation

1. Glucosyltransferase IV, reversible, EC 2.4.1.-
   phosphate + Sucrose ⇌ D-Fructose + D-Glucose 1-phosphate  (cytosol)
   Genes: HMPREF1215_RS13340
2. dTDP-4-dehydrorhamnose reductase, reversible, EC 1.1.1.133
   dTDP-4-dehydro-6-deoxy-L-mannose(2-) + H+ + NADPH ⇌ dTDP-L-rhamnose + NADP+  (cytosol)
   Genes: HMPREF1215_RS14745
Subsystem: Lipopolysaccharide biosynthesis

1. Glutamyl-tRNA synthetase, EC 6.1.1.17
   ATP + L-glutamate + tRNA (Glu) → AMP + L-Glutamyl-tRNA(Glu) + Diphosphate  (cytosol)
   Genes: HMPREF1215_RS01970
Subsystem: tRNA Charging

1. Carboxylic Acid Dissociation, EC 4.2.1.1
   CO2 + H2O ⇌ H+ + Bicarbonate  (cytosol)
Subsystem: Miscellaneous

1. isochorismatase, EC 3.3.2.1
   H2O + Isochorismate → 2,3-Dihydro-2,3-dihydroxybenzoate + Pyruvate  (cytosol)
   Genes: HMPREF1215_RS00260
Subsystem: Biosynthesis of siderophore group nonribosomal peptides

1. Isopentenyl-Diphosphate D-Isomerase, EC 5.3.3.2
   Isopentenyl diphosphate ⇌ Dimethylallyl diphosphate  (cytosol)
   Genes: HMPREF1215_RS00315
Subsystem: Squalene and cholesterol synthesis

1. Inorganic Diphosphatase, EC 3.6.1.1
   H2O + Diphosphate → H+ + 2 phosphate  (cytosol)
   Genes: HMPREF1215_RS00485
Subsystem: Oxidative phosphorylation

1. Selenophosphate Synthase, EC 2.7.9.3
   ATP + H2O + Selenide → AMP + phosphate + Selenophosphate  (cytosol)
   Genes: HMPREF1215_RS10475
Subsystem: Selenoamino acid metabolism

1. Superoxide Dismutase, EC 1.15.1.1
   2 H+ + 2 superoxide → Hydrogen peroxide + O2  (cytosol)
   Genes: HMPREF1215_RS08890
2. hydrogen peroxide reductase (thioredoxin), EC 1.11.1.7
   Hydrogen peroxide + Reduced thioredoxin → 2 H2O + Oxidized thioredoxin  (cytosol)
   Genes: HMPREF1215_RS01940 or HMPREF1215_RS01605
Subsystem: ROS detoxification